Peptidoglycan recycling in Spirosoma sordidisoli

Class: Cell wall biogenesis. Proteins placed by automatic annotation (unreviewed entries).

Member: anhydro-N-acetylmuramic acid kinase (EC 2.7.1.170). Genes: anmK (EQG79_24130, A0A4Q2UH29)
  1,6-anhydro-N-acetyl-beta-muramate + ATP + H2O = N-acetyl-D-muramate 6-phosphate + ADP + H(+) [RHEA:24952]
